Protein homeostasis > ubiquitin-proteasome system > N-degron pathways > Arg/N-degron pathway > N-terminal modification > Nt-glutamine amidase (NTAQ)
Lactuca sativa, MapMan bin assignment (PLAZA 5.0)

Identifier: 19.2.1.2.1.3
Parent bin: Protein homeostasis > ubiquitin-proteasome system > N-degron pathways > Arg/N-degron pathway > N-terminal modification

Genes assigned to this bin (1):
- Lsat_1_v5_gn_9_29000
